Glycosaminoglycan biosynthesis - chondroitin sulfate / dermatan sulfate - Ursus maritimus (polar bear)
KEGG pathway umr00532
Organism: Ursus maritimus (polar bear) (Eukaryotes > Animals > Mammals > Carnivora)
Genes are placed on KEGG's reference pathway by orthology. The organism may not use every step.
Class: Metabolism > Glycan biosynthesis and metabolism

Glycosaminoglycans (GAGs) are linear polysaccharide chains consisting of repeating disaccharide units and form proteglycans by covalently attaching to their core proteins. Chondroitin sulfate (CS) is a glycosaminoglycan with the disaccharide unit of beta-D-galactosamine (GalNAc) and beta-D-glucuronic acid (GlcA), and often modified with ester-linked sulfate at certain positions. Dermatan sulfate (DS) is a modified form of CS, in which a portion of D-glucuronate residues is epimerized to L-iduronates (IdoA). CS and DS are linked to serine residues in core proteins via a linkage tetrasaccharide formed by the transfer of xylose and three more residues. The assembly process of CS is initiated by transferring GalNAc residue to the linkage tetrasaccharide. The polymerization is catalyzed by bifunctional enzymes (chondroitin synthases) possessing both beta 1,3 glucuronosyltransferase and beta 1,4 N-acetylgalactosaminyltransferase activities. Chondroitin polymerization also requires the action of the chondroitin polymerizing factor. There are various O-sulfation patterns in CS and DS, where 4-O sulfation and 6-O sulfation of GalNAc and 2-O-sulfation of the uronic acids (GlcA / IdoA) are mainly found.

Glycosaminoglycan biosynthesis, linkage tetrasaccharide (module M00057, complete in this genome):
Step 1: [Protein]-L-serine => (Xyl)1 (Ser)1. UDP-D-xylose + [Protein]-L-serine <=> UDP + G00154 (R05925, EC 2.4.2.26). Catalysed by protein xylosyltransferase: XYLT2 (103660938), XYLT1 (103668841).
Step 2: (Xyl)1 (Ser)1 => (Gal)1 (Xyl)1 (Ser)1. UDP-D-galactose + G00154 <=> UDP + G00155 (R05926, EC 2.4.1.133). Catalysed by xylosylprotein 4-beta-galactosyltransferase: B4GALT7 (103680002).
Step 3: (Gal)1 (Xyl)1 (Ser)1 => (Gal)2 (Xyl)1 (Ser)1. UDP-D-galactose + G00155 <=> UDP + G00156 (R05927, EC 2.4.1.134). Catalysed by galactosylxylosylprotein 3-beta-galactosyltransferase: B3GALT6 (103682080).
Step 4: (Gal)2 (Xyl)1 (Ser)1 => (Gal)2 (GlcA)1 (Xyl)1 (Ser)1. UDP-D-glucuronate + G00156 <=> UDP + G00157 (R05928, EC 2.4.1.135). Catalysed by galactosylgalactosylxylosylprotein 3-beta-glucuronosyltransferase 3: B3GAT3 (103678187).

Glycosaminoglycan biosynthesis, chondroitin sulfate backbone (module M00058, complete in this genome):
Step 1: (Gal)2 (GlcA)1 (Xyl)1 (Ser)1 => (Gal)2 (GalNAc)1 (GlcA)1 (Xyl)1 (Ser)1. UDP-N-acetyl-D-galactosamine + G00157 <=> UDP + G00158 (R05929, EC 2.4.1.174). Catalysed by chondroitin sulfate N-acetylgalactosaminyltransferase 1/2: CSGALNACT2 (103667936), CSGALNACT1 (103677036).
Step 2: (Gal)2 (GalNAc)1 (GlcA)1 (Xyl)1 (Ser)1 => (Gal)2 (GalNAc)1 (GlcA)2 (Xyl)1 (Ser)1. UDP-D-glucuronate + G00158 <=> UDP + G00159 (R05931, EC 2.4.1.226). Catalysed by chondroitin polymerizing factor: CHPF (103662872); chondroitin polymerizing factor 2: CHPF2 (103660990); chondroitin sulfate synthase: CHSY1 (103660037), CHSY3 (103670570).
Step 3: (Gal)2 (GalNAc)1 (GlcA)2 (Xyl)1 (Ser)1 => (Gal)2 (GalNAc)2 (GlcA)2 (Xyl)1 (Ser)1. UDP-N-acetyl-D-galactosamine + G00159 <=> UDP + G00160 (R05932, EC 2.4.1.175). Catalysed by chondroitin polymerizing factor: CHPF; chondroitin sulfate synthase: CHSY1, CHSY3.

Further reactions:
* Chondroitin <=> Dermatan (R04104, EC 5.1.3.19). Catalysed by chondroitin-glucuronate 5-epimerase: DSEL (103658395), DSE (103663473).

Other genes on the map:
* CHST15 (103658000): carbohydrate sulfotransferase 15 [K08106; EC 2.8.2.33]
* UST (103666973): uronyl 2-sulfotransferase isoform X1 [K03193; EC 2.8.2.-]
* CHST3 (103668018): carbohydrate sulfotransferase 3 [K01020; EC 2.8.2.17]
* CHST12 (103669940): carbohydrate sulfotransferase 12 [K04742; EC 2.8.2.5]
* CHST14 (103673547): carbohydrate sulfotransferase 14 [K08105; EC 2.8.2.35]
* CHST11 (103676480): carbohydrate sulfotransferase 11 isoform X2 [K01017; EC 2.8.2.5]
* CHST13 (121102468): carbohydrate sulfotransferase 13 [K07779; EC 2.8.2.5]
* CHST7 (121103260): carbohydrate sulfotransferase 7 [K04743; EC 2.8.2.17]

Compounds on the reference map, across all species:
3'-Phosphoadenylyl sulfate; Adenosine 3',5'-bisphosphate; Chondroitin; Dermatan; [Protein]-L-serine; (Xyl)1 (Ser)1; (Gal)1 (Xyl)1 (Ser)1; (Gal)2 (Xyl)1 (Ser)1; (Gal)2 (GlcA)1 (Xyl)1 (Ser)1; (Gal)2 (GalNAc)1 (GlcA)1 (Xyl)1 (Ser)1; (Gal)2 (GalNAc)1 (GlcA)2 (Xyl)1 (Ser)1; (Gal)2 (GalNAc)2 (GlcA)2 (Xyl)1 (Ser)1

Modules complete in this genome:
* Glycosaminoglycan biosynthesis, linkage tetrasaccharide (M00057)
* Glycosaminoglycan biosynthesis, chondroitin sulfate backbone (M00058)

Related pathways:
* Glycosaminoglycan degradation
